Propanoate metabolism - Gimesia aquarii
KEGG pathway gaw00640
Organism: Gimesia aquarii (Prokaryotes > Bacteria > Planctomycetota > Gimesia)
Derived from the reference map by orthology, which does not show that the pathway is active here.
Only part of this genome's gene assignments is listed here.
Class: Metabolism > Carbohydrate metabolism

[Reactions]
* Oxaloacetate + Propanoyl-CoA <=> 2-Methylcitrate. 2-Methylcitrate + CoA <=> Propanoyl-CoA + Oxaloacetate + H2O (R00931, EC 2.3.3.5). Catalysed by 2-methylcitrate synthase: prpC (V144x_13130), citZ_2 (V144x_14580).
* 2-Methylcitrate => (Z)-But-2-ene-1,2,3-tricarboxylate. 2-Methylcitrate <=> (Z)-But-2-ene-1,2,3-tricarboxylate + H2O (R04424, EC 4.2.1.79). Catalysed by 2-methylcitrate dehydratase: prpD (V144x_13140).
* (Z)-But-2-ene-1,2,3-tricarboxylate <=> (2S,3R)-3-Hydroxybutane-1,2,3-tricarboxylate. (2S,3R)-3-Hydroxybutane-1,2,3-tricarboxylate <=> (Z)-But-2-ene-1,2,3-tricarboxylate + H2O (R04425, EC 4.2.1.99). Catalysed by aconitate hydratase A / 2-methylisocitrate dehydratase: acn (V144x_45630).
* (2S,3R)-3-Hydroxybutane-1,2,3-tricarboxylate <=> Succinate. (2S,3R)-3-Hydroxybutane-1,2,3-tricarboxylate <=> Pyruvate + Succinate (R00409, EC 4.1.3.30). Catalysed by methylisocitrate lyase: prpB (V144x_13120).
* Propanoyl-CoA <=> Propionyladenylate. Propionyladenylate + CoA <=> AMP + Propanoyl-CoA (R00926, EC 6.2.1.1). Catalysed by acetyl-CoA synthetase: acsA (V144x_56750).
* Propionyladenylate <=> Propanoate. ATP + Propanoate <=> Diphosphate + Propionyladenylate (R01354, EC 6.2.1.1). Catalysed by acetyl-CoA synthetase: acsA.
* Propanoyl phosphate <=> Propanoyl-CoA. Propanoyl-CoA + Orthophosphate <=> Propanoyl phosphate + CoA (R00921, EC 2.3.1.8). Catalysed by putative phosphotransacetylase: pduL (V144x_11560).
* Enzyme N6-(dihydrolipoyl)lysine => Enzyme N6-(lipoyl)lysine. Enzyme N6-(dihydrolipoyl)lysine + NAD+ <=> Enzyme N6-(lipoyl)lysine + NADH + H+ (R07618, EC 1.8.1.4). Catalysed by dihydrolipoyl dehydrogenase: lpd (V144x_16320), lpdA (V144x_24310).
* Propanoate <=> Propanoyl phosphate. ATP + Propanoate <=> ADP + Propanoyl phosphate (R01353, EC 2.7.2.1). Catalysed by acetate kinase: ackA_1 (V144x_11530), ackA_2 (V144x_22720).
* Propenoyl-CoA => Propanoyl-CoA. Propanoyl-CoA + NADP+ <=> Propenoyl-CoA + NADPH + H+ (R00919, EC 1.3.1.-). Catalysed by acrylyl-CoA reductase (NADPH): acuI (V144x_49880).
* beta-Alanine <=> 3-Oxopropanoate. beta-Alanine + 2-Oxoglutarate <=> 3-Oxopropanoate + L-Glutamate (R00908, EC 2.6.1.19). Catalysed by 4-aminobutyrate aminotransferase / (S)-3-amino-2-methylpropionate transaminase / 5-aminovalerate transaminase: davT_1 (V144x_39040).
* Acetyl-CoA => Malonyl-CoA. ATP + Acetyl-CoA + HCO3- <=> ADP + Orthophosphate + Malonyl-CoA (R00742, EC 6.4.1.2). Catalysed by acetyl-CoA carboxylase, biotin carboxylase subunit: accC (V144x_54650); acetyl-CoA carboxylase carboxyl transferase subunit beta: accD (V144x_33610); acetyl-CoA carboxylase biotin carboxyl carrier protein: accB (V144x_54660).
* (S)-Methylmalonyl-CoA => Propanoyl-CoA. (S)-Methylmalonyl-CoA <=> Propanoyl-CoA + CO2 (R00923, EC 4.1.1.-). Catalysed by methylmalonyl-CoA decarboxylase: scpB (V144x_13100).
* Succinate <=> Succinyl-CoA. ATP + Succinate + CoA <=> ADP + Orthophosphate + Succinyl-CoA (R00405, EC 6.2.1.5). Catalysed by succinyl-CoA synthetase alpha subunit: sucD_2 (V144x_44160); succinyl-CoA synthetase beta subunit: sucC (V144x_44170).
* 2-Hydroxybutanoic acid <=> 2-Oxobutanoate. 2-Hydroxybutanoic acid + NAD+ <=> 2-Oxobutanoate + NADH + H+ (R01000, EC 1.1.1.27). Catalysed by L-lactate dehydrogenase: ldh (V144x_11450).
* (S)-Lactaldehyde <=> Methylglyoxal. (S)-Lactaldehyde + NADP+ <=> Methylglyoxal + NADPH + H+ (R02260, EC 1.1.1.283). Catalysed by methylglyoxal/glyoxal reductase: yvgN (V144x_08390).

[Modules complete in this genome]
* Methylcitrate cycle (M00982)
